Transport, extracellular in Lactobacillus salivarius ERR2221301
Subsystem of AGORA2 Lactobacillus salivarius ERR2221301, a genome-scale metabolic model of Lactobacillus salivarius ERR2221301, version 2.01. It holds 127 reactions and 79 genes.
Reactions are grouped by the subsystem they have in other AGORA2 strains.

- meso-2,6-Diaminoheptanedioate [extracellular] + H+ [extracellular] <-> meso-2,6-Diaminoheptanedioate [cytoplasm] + H+ [cytoplasm]. meso-2,6-Diaminoheptanedioate transport via proton symport, reversible, no gene assigned.
- 2-Demethylmenaquinone 8 [extracellular] + ATP [cytoplasm] + H2O [cytoplasm] -> 2-Demethylmenaquinone 8 [cytoplasm] + ADP [cytoplasm] + H+ [cytoplasm] + phosphate [cytoplasm]. 2-Demethylmenaquinone 8 uptake via ABC transporter, no gene assigned.
- 4-Aminobenzoate [extracellular] + H+ [extracellular] -> 4-Aminobenzoate [cytoplasm] + H+ [cytoplasm]. 4-aminobenzoic acid transport via proton symport, no gene assigned.
- 4-Aminobutanoate [extracellular] + H+ [extracellular] <-> 4-Aminobutanoate [cytoplasm] + H+ [cytoplasm]. Transport of 4-Aminobutyrate  via Proton Symport, Reversible, no gene assigned.
- Acetaldehyde [extracellular] <-> Acetaldehyde [cytoplasm]. Acetaldehyde Reversible Transport, no gene assigned.
- N-acetyl-D-glucosamine [extracellular] + Phosphoenolpyruvate [cytoplasm] -> N-acetyl-D-glucosamine 6-phosphate(2-) [cytoplasm] + Pyruvate [cytoplasm]. N-Acetyl-D-glucosamine transport via PEP:Pyr PTS (EC 2.7.1.69), encoded by ERR2221301.contigs.RAST.CDS.420 and unknown genes.
- Acetate [extracellular] <-> Acetate [cytoplasm]. acetate transporter, no gene assigned.
- Adenosylcobalamin [extracellular] + ATP [cytoplasm] + H2O [cytoplasm] -> Adenosylcobalamin [cytoplasm] + ADP [cytoplasm] + H+ [cytoplasm] + phosphate [cytoplasm]. Adenosylcobalamin transport via ABC system, no gene assigned.
- S-Adenosyl-L-homocysteine [cytoplasm] -> S-Adenosyl-L-homocysteine [extracellular]. Transport of S-adenosyl-L-homocysteine, secretion, no gene assigned.
- 2-Oxoglutarate [extracellular] + H+ [extracellular] <-> 2-Oxoglutarate [cytoplasm] + H+ [cytoplasm]. 2-oxoglutarate reversible transport via symport, encoded by ERR2221301.contigs.RAST.CDS.313.
- L-alanyl-L-aspartate [extracellular] + ATP [cytoplasm] + H2O [cytoplasm] -> ADP [cytoplasm] + L-alanyl-L-aspartate [cytoplasm] + H+ [cytoplasm] + phosphate [cytoplasm]. L-alanyl-L-aspartate transport via ABC system, encoded by ERR2221301.contigs.RAST.CDS.1276 or ERR2221301.contigs.RAST.CDS.1278 or ERR2221301.contigs.RAST.CDS.1277 or ERR2221301.contigs.RAST.CDS.1302 or ERR2221301.contigs.RAST.CDS.1280 or ERR2221301.contigs.RAST.CDS.126.
- L-alanyl-L-glutamine [extracellular] + ATP [cytoplasm] + H2O [cytoplasm] -> ADP [cytoplasm] + L-alanyl-L-glutamine [cytoplasm] + H+ [cytoplasm] + phosphate [cytoplasm]. L-alanyl-L-glutamine transport via ABC system, encoded by ERR2221301.contigs.RAST.CDS.1276 or ERR2221301.contigs.RAST.CDS.1278 or ERR2221301.contigs.RAST.CDS.1277 or ERR2221301.contigs.RAST.CDS.1302 or ERR2221301.contigs.RAST.CDS.126 or ERR2221301.contigs.RAST.CDS.1280.
- L-alanyl-L-glutamate [extracellular] + ATP [cytoplasm] + H2O [cytoplasm] -> ADP [cytoplasm] + L-alanyl-L-glutamate [cytoplasm] + H+ [cytoplasm] + phosphate [cytoplasm]. L-alanyl-L-glutamate transport via ABC system, encoded by ERR2221301.contigs.RAST.CDS.1276 or ERR2221301.contigs.RAST.CDS.1278 or ERR2221301.contigs.RAST.CDS.1277 or ERR2221301.contigs.RAST.CDS.126 or ERR2221301.contigs.RAST.CDS.1280 or ERR2221301.contigs.RAST.CDS.1302.
- L-alanylglycine [extracellular] + ATP [cytoplasm] + H2O [cytoplasm] -> ADP [cytoplasm] + L-alanylglycine [cytoplasm] + H+ [cytoplasm] + phosphate [cytoplasm]. L-alanylglycine transport via ABC system, encoded by ERR2221301.contigs.RAST.CDS.1276 or ERR2221301.contigs.RAST.CDS.1278 or ERR2221301.contigs.RAST.CDS.1277 or ERR2221301.contigs.RAST.CDS.1280 or ERR2221301.contigs.RAST.CDS.126 or ERR2221301.contigs.RAST.CDS.1302.
- L-alanyl-L-histidine [extracellular] + ATP [cytoplasm] + H2O [cytoplasm] -> ADP [cytoplasm] + L-alanyl-L-histidine [cytoplasm] + H+ [cytoplasm] + phosphate [cytoplasm]. L-alanyl-L-histidine transport via ABC system, encoded by ERR2221301.contigs.RAST.CDS.1276 or ERR2221301.contigs.RAST.CDS.1278 or ERR2221301.contigs.RAST.CDS.1277 or ERR2221301.contigs.RAST.CDS.1280 or ERR2221301.contigs.RAST.CDS.126 or ERR2221301.contigs.RAST.CDS.1302.
- L-alanyl-L-leucine [extracellular] + ATP [cytoplasm] + H2O [cytoplasm] -> ADP [cytoplasm] + L-alanyl-L-leucine [cytoplasm] + H+ [cytoplasm] + phosphate [cytoplasm]. L-alanyl-L-leucine transport via ABC system, encoded by ERR2221301.contigs.RAST.CDS.1276 or ERR2221301.contigs.RAST.CDS.1278 or ERR2221301.contigs.RAST.CDS.1277 or ERR2221301.contigs.RAST.CDS.1280 or ERR2221301.contigs.RAST.CDS.126 or ERR2221301.contigs.RAST.CDS.1302.
- L-alanyl-L-threonine [extracellular] + ATP [cytoplasm] + H2O [cytoplasm] -> ADP [cytoplasm] + L-alanyl-L-threonine [cytoplasm] + H+ [cytoplasm] + phosphate [cytoplasm]. L-alanyl-L-threonine transport via ABC system, encoded by ERR2221301.contigs.RAST.CDS.1276 or ERR2221301.contigs.RAST.CDS.1278 or ERR2221301.contigs.RAST.CDS.1277 or ERR2221301.contigs.RAST.CDS.1280 or ERR2221301.contigs.RAST.CDS.126 or ERR2221301.contigs.RAST.CDS.1302.
- L-alanine [extracellular] + H+ [extracellular] <-> L-alanine [cytoplasm] + H+ [cytoplasm]. L-Alanine Reversible Transport via Proton Symport, no gene assigned.
- Arbutin [extracellular] + Phosphoenolpyruvate [cytoplasm] -> Arbutin 6-phosphate [cytoplasm] + Pyruvate [cytoplasm]. arbutin transport via PEP:Pyr PTS, encoded by (ERR2221301.contigs.RAST.CDS.105 or ERR2221301.contigs.RAST.CDS.108 or ERR2221301.contigs.RAST.CDS.107) and unknown gene and (ERR2221301.contigs.RAST.CDS.105 or ERR2221301.contigs.RAST.CDS.108 or ERR2221301.contigs.RAST.CDS.107) and (ERR2221301.contigs.RAST.CDS.108 or ERR2221301.contigs.RAST.CDS.107 or ERR2221301.contigs.RAST.CDS.105) and ERR2221301.contigs.RAST.CDS.420.
- L-arginine [extracellular] + H+ [extracellular] -> L-arginine [cytoplasm] + H+ [cytoplasm]. L arginine transport in via proton symport, no gene assigned.
- L-asparagine [extracellular] + H+ [extracellular] <-> L-asparagine [cytoplasm] + H+ [cytoplasm]. L-asparagine reversible transport via proton symport, no gene assigned.
- L-aspartate [extracellular] + H+ [extracellular] <-> L-aspartate [cytoplasm] + H+ [cytoplasm]. L-aspartate reversible transport via proton symport, no gene assigned.
- ATP [cytoplasm] + Biotin [extracellular] + H2O [cytoplasm] -> ADP [cytoplasm] + Biotin [cytoplasm] + H+ [cytoplasm] + phosphate [cytoplasm]. Biotin transport via ABC system, encoded by ERR2221301.contigs.RAST.CDS.630.
- Benzamide [extracellular] + H+ [extracellular] <-> Benzamide [cytoplasm] + H+ [cytoplasm]. Benzamide transport via proton symport, no gene assigned.
- benzoate [cytoplasm] -> benzoate [extracellular]. beta-glucuronidase reaction product export Benzoate, no gene assigned.
- calcium(2+) [extracellular] + H+ [cytoplasm] -> calcium(2+) [cytoplasm] + H+ [extracellular]. Calcium transport via proton antiport, irreversible, no gene assigned.
- ATP [cytoplasm] + Cadmium [cytoplasm] + H2O [cytoplasm] -> ADP [cytoplasm] + Cadmium [extracellular] + H+ [cytoplasm] + phosphate [cytoplasm]. cadmium transport out via ABC system (EC 3.6.3.3, 3.6.3.46), encoded by ERR2221301.contigs.RAST.CDS.1239 or ERR2221301.contigs.RAST.CDS.541.
- cellobiose [extracellular] + Phosphoenolpyruvate [cytoplasm] -> 6-Phospho-beta-D-glucosyl-(1,4)-D-glucose [cytoplasm] + Pyruvate [cytoplasm]. cellobiose transport via PEPPyr PTS, encoded by ERR2221301.contigs.RAST.CDS.1946 and unknown gene.
- ATP [cytoplasm] + L-cysteinylglycine [extracellular] + H2O [cytoplasm] -> ADP [cytoplasm] + L-cysteinylglycine [cytoplasm] + H+ [cytoplasm] + phosphate [cytoplasm]. L-cysteinylglycine transport via ABC system, encoded by ERR2221301.contigs.RAST.CDS.1276 or ERR2221301.contigs.RAST.CDS.1278 or ERR2221301.contigs.RAST.CDS.1277 or ERR2221301.contigs.RAST.CDS.1302 or ERR2221301.contigs.RAST.CDS.126 or ERR2221301.contigs.RAST.CDS.1280.
- CO2 [extracellular] <-> CO2 [cytoplasm]. CO2 Transporter via Diffusion, no gene assigned.
- Co2+ [cytoplasm] <-> Co2+ [extracellular]. cobalt transport in/out via permease (no H+), encoded by ERR2221301.contigs.RAST.CDS.1885.
- L-cysteine [extracellular] + H+ [extracellular] <-> L-cysteine [cytoplasm] + H+ [cytoplasm]. L-cysteine reversible transport via proton symport, no gene assigned.
- D-alanine [extracellular] + H+ [extracellular] <-> D-alanine [cytoplasm] + H+ [cytoplasm]. D-Alanine Transport via Proton Symport, encoded by ERR2221301.contigs.RAST.CDS.88 or ERR2221301.contigs.RAST.CDS.1499 or (unknown gene and (ERR2221301.contigs.RAST.CDS.1499 or ERR2221301.contigs.RAST.CDS.88)).
- H+ [extracellular] + D-serine [extracellular] <-> H+ [cytoplasm] + D-serine [cytoplasm]. d_Serine transport via proton symport, encoded by ERR2221301.contigs.RAST.CDS.88 or ERR2221301.contigs.RAST.CDS.1499.
- H+ [extracellular] + D-lactate [extracellular] <-> H+ [cytoplasm] + D-lactate [cytoplasm]. D-Lactate Transport via Proton Symport, no gene assigned.
- Ethanol [extracellular] + H+ [extracellular] <-> Ethanol [cytoplasm] + H+ [cytoplasm]. ethanol reversible transport via proton symport, no gene assigned.
- ATP [cytoplasm] + Fe2+ [extracellular] + H2O [cytoplasm] -> ADP [cytoplasm] + Fe2+ [cytoplasm] + H+ [cytoplasm] + phosphate [cytoplasm]. iron (II) transport via ABC system, no gene assigned.
- ATP [cytoplasm] + Fe3+ [extracellular] + H2O [cytoplasm] -> ADP [cytoplasm] + Fe3+ [cytoplasm] + H+ [cytoplasm] + phosphate [cytoplasm]. iron (III) transport via ABC system (EC 3.6.3.30), no gene assigned.
- Folate [extracellular] + H+ [extracellular] <-> Folate [cytoplasm] + H+ [cytoplasm]. Folate Transport via Proton Symport, no gene assigned.
- Formate [extracellular] <-> Formate [cytoplasm]. formate transport via diffusion, no gene assigned.
- D-Fructose [extracellular] + Phosphoenolpyruvate [cytoplasm] -> D-Fructose 1-phosphate [cytoplasm] + Pyruvate [cytoplasm]. D-fructose transport via PEP:Pyr PTS, encoded by ERR2221301.contigs.RAST.CDS.537 and ERR2221301.contigs.RAST.CDS.420 and ERR2221301.contigs.RAST.CDS.537 and ERR2221301.contigs.RAST.CDS.537 and unknown gene.
- D-Fructose [extracellular] <-> D-Fructose [cytoplasm]. Transport of D-Fructose via Uniport, no gene assigned.
- galactitol [extracellular] + Phosphoenolpyruvate [cytoplasm] -> Galactitol 1-phosphate [cytoplasm] + Pyruvate [cytoplasm]. Galactitol transport via PEP:Pyr PTS, encoded by (ERR2221301.contigs.RAST.CDS.1819 or ERR2221301.contigs.RAST.CDS.645 or ERR2221301.contigs.RAST.CDS.358) and unknown gene and ERR2221301.contigs.RAST.CDS.420 and ERR2221301.contigs.RAST.CDS.359 and (ERR2221301.contigs.RAST.CDS.360 or ERR2221301.contigs.RAST.CDS.643).
- ATP [cytoplasm] + D-Galactose [extracellular] + H2O [cytoplasm] -> ADP [cytoplasm] + D-Galactose [cytoplasm] + H+ [cytoplasm] + phosphate [cytoplasm]. D-galactose transport via ABC system (EC 3.6.3.17), no gene assigned.
- D-Glucosamine [extracellular] + Phosphoenolpyruvate [cytoplasm] -> D-Glucosamine 6-phosphate [cytoplasm] + Pyruvate [cytoplasm]. D-glucosamine transport via PEP:Pyr PTS, encoded by unknown gene and ERR2221301.contigs.RAST.CDS.420.
- ATP [cytoplasm] + D-glucose [extracellular] + H2O [cytoplasm] -> ADP [cytoplasm] + D-glucose [cytoplasm] + H+ [cytoplasm] + phosphate [cytoplasm]. D-glucose transport via ABC system (EC 3.6.3.17), no gene assigned.
- D-glucose [extracellular] + Phosphoenolpyruvate [cytoplasm] -> D-Glucose 6-phosphate [cytoplasm] + Pyruvate [cytoplasm]. D-glucose transport via PEP:Pyr PTS, encoded by unknown gene and ERR2221301.contigs.RAST.CDS.420 and unknown genes.
- ATP [cytoplasm] + L-glutamine [extracellular] + H2O [cytoplasm] -> ADP [cytoplasm] + L-glutamine [cytoplasm] + H+ [cytoplasm] + phosphate [cytoplasm]. L-glutamine transport via ABC system (EC 3.6.3.21), encoded by ERR2221301.contigs.RAST.CDS.1069 and (ERR2221301.contigs.RAST.CDS.681 or ERR2221301.contigs.RAST.CDS.1359) and unknown gene.
- L-glutamate [extracellular] + H+ [extracellular] <-> L-glutamate [cytoplasm] + H+ [cytoplasm]. L-glutamate transport via proton symport, reversible, encoded by ERR2221301.contigs.RAST.CDS.1609.
- ATP [cytoplasm] + Glycyl-L-asparagine [extracellular] + H2O [cytoplasm] -> ADP [cytoplasm] + Glycyl-L-asparagine [cytoplasm] + H+ [cytoplasm] + phosphate [cytoplasm]. Glycyl-L-asparagine transport via ABC system, encoded by ERR2221301.contigs.RAST.CDS.1276 or ERR2221301.contigs.RAST.CDS.1278 or ERR2221301.contigs.RAST.CDS.1277 or ERR2221301.contigs.RAST.CDS.126 or ERR2221301.contigs.RAST.CDS.1280 or ERR2221301.contigs.RAST.CDS.1302.
- ATP [cytoplasm] + Glycyl-L-aspartate [extracellular] + H2O [cytoplasm] -> ADP [cytoplasm] + Glycyl-L-aspartate [cytoplasm] + H+ [cytoplasm] + phosphate [cytoplasm]. Glycyl-L-aspartate transport via ABC system, encoded by ERR2221301.contigs.RAST.CDS.1276 or ERR2221301.contigs.RAST.CDS.1278 or ERR2221301.contigs.RAST.CDS.1277 or ERR2221301.contigs.RAST.CDS.1280 or ERR2221301.contigs.RAST.CDS.126 or ERR2221301.contigs.RAST.CDS.1302.
- Glycerol 3-phosphate [extracellular] + H+ [extracellular] -> Glycerol 3-phosphate [cytoplasm] + H+ [cytoplasm]. glycerol-3-phosphate transport in via proton symport irreversible, encoded by ERR2221301.contigs.RAST.CDS.696.
- ATP [cytoplasm] + Gly-Cys [extracellular] + H2O [cytoplasm] -> ADP [cytoplasm] + Gly-Cys [cytoplasm] + H+ [cytoplasm] + phosphate [cytoplasm]. Gly-Cys ABC transporter, encoded by ERR2221301.contigs.RAST.CDS.1276 or ERR2221301.contigs.RAST.CDS.1278 or ERR2221301.contigs.RAST.CDS.1277 or ERR2221301.contigs.RAST.CDS.126 or ERR2221301.contigs.RAST.CDS.1280 or ERR2221301.contigs.RAST.CDS.1302.
- Glycerol [cytoplasm] <-> Glycerol [extracellular]. Glycerol Transport via Channel, encoded by ERR2221301.contigs.RAST.CDS.1229 or ERR2221301.contigs.RAST.CDS.1472 or ERR2221301.contigs.RAST.CDS.595.
- ATP [cytoplasm] + Glycyl-L-glutamine [extracellular] + H2O [cytoplasm] -> ADP [cytoplasm] + Glycyl-L-glutamine [cytoplasm] + H+ [cytoplasm] + phosphate [cytoplasm]. Glycyl-L-glutamine transport via ABC system, encoded by ERR2221301.contigs.RAST.CDS.1276 or ERR2221301.contigs.RAST.CDS.1278 or ERR2221301.contigs.RAST.CDS.1277 or ERR2221301.contigs.RAST.CDS.1280 or ERR2221301.contigs.RAST.CDS.126 or ERR2221301.contigs.RAST.CDS.1302.
- ATP [cytoplasm] + Glycyl-L-glutamate [extracellular] + H2O [cytoplasm] -> ADP [cytoplasm] + Glycyl-L-glutamate [cytoplasm] + H+ [cytoplasm] + phosphate [cytoplasm]. Glycyl-L-glutamate transport via ABC system, encoded by ERR2221301.contigs.RAST.CDS.1276 or ERR2221301.contigs.RAST.CDS.1278 or ERR2221301.contigs.RAST.CDS.1277 or ERR2221301.contigs.RAST.CDS.126 or ERR2221301.contigs.RAST.CDS.1280 or ERR2221301.contigs.RAST.CDS.1302.
- Glycylleucine [extracellular] + H+ [extracellular] -> Glycylleucine [cytoplasm] + H+ [cytoplasm]. Transport of Glycylleucine by the Apical Pept1 Amino Acid Transporters, encoded by ERR2221301.contigs.RAST.CDS.1276 or ERR2221301.contigs.RAST.CDS.1278 or ERR2221301.contigs.RAST.CDS.1277 or ERR2221301.contigs.RAST.CDS.126 or ERR2221301.contigs.RAST.CDS.1280 or ERR2221301.contigs.RAST.CDS.1302.
- ATP [cytoplasm] + Glycyl-L-methionine [extracellular] + H2O [cytoplasm] -> ADP [cytoplasm] + Glycyl-L-methionine [cytoplasm] + H+ [cytoplasm] + phosphate [cytoplasm]. Glycyl-L-methionine transport via ABC system, encoded by ERR2221301.contigs.RAST.CDS.1276 or ERR2221301.contigs.RAST.CDS.1278 or ERR2221301.contigs.RAST.CDS.1277 or ERR2221301.contigs.RAST.CDS.1280 or ERR2221301.contigs.RAST.CDS.126 or ERR2221301.contigs.RAST.CDS.1302.
- ATP [cytoplasm] + Glycylphenylalanine [extracellular] + H2O [cytoplasm] -> ADP [cytoplasm] + Glycylphenylalanine [cytoplasm] + H+ [cytoplasm] + phosphate [cytoplasm]. Glycyl-L-phenylalanine transport via ABC system, encoded by ERR2221301.contigs.RAST.CDS.1276 or ERR2221301.contigs.RAST.CDS.1278 or ERR2221301.contigs.RAST.CDS.1277 or ERR2221301.contigs.RAST.CDS.1302 or ERR2221301.contigs.RAST.CDS.1280 or ERR2221301.contigs.RAST.CDS.126.
- ATP [cytoplasm] + Glycylproline [extracellular] + H2O [cytoplasm] -> ADP [cytoplasm] + Glycylproline [cytoplasm] + H+ [cytoplasm] + phosphate [cytoplasm]. Glycyl-L-proline transport via ABC system, encoded by ERR2221301.contigs.RAST.CDS.1276 or ERR2221301.contigs.RAST.CDS.1278 or ERR2221301.contigs.RAST.CDS.1277 or ERR2221301.contigs.RAST.CDS.126 or ERR2221301.contigs.RAST.CDS.1280 or ERR2221301.contigs.RAST.CDS.1302.
- ATP [cytoplasm] + Glycyl-L-tyrosine [extracellular] + H2O [cytoplasm] -> ADP [cytoplasm] + Glycyl-L-tyrosine [cytoplasm] + H+ [cytoplasm] + phosphate [cytoplasm]. Glycyl-L-tyrosine transport via ABC system, encoded by ERR2221301.contigs.RAST.CDS.1276 or ERR2221301.contigs.RAST.CDS.1278 or ERR2221301.contigs.RAST.CDS.1277 or ERR2221301.contigs.RAST.CDS.1302 or ERR2221301.contigs.RAST.CDS.126 or ERR2221301.contigs.RAST.CDS.1280.
- Glycine [extracellular] + H+ [extracellular] <-> Glycine [cytoplasm] + H+ [cytoplasm]. Glycine Reversible Transport via Proton Symport, encoded by ERR2221301.contigs.RAST.CDS.88 or ERR2221301.contigs.RAST.CDS.1499.
- H2O [extracellular] <-> H2O [cytoplasm]. H2O Transport via Diffusion, no gene assigned.
- ATP [cytoplasm] + H2O [cytoplasm] + Protoheme [extracellular] -> ADP [cytoplasm] + H+ [cytoplasm] + Protoheme [cytoplasm] + phosphate [cytoplasm]. Heme transport via ABC system (EC 3.6.3.41), no gene assigned.
- ATP [cytoplasm] + H2O [cytoplasm] + Hg2+ [cytoplasm] -> ADP [cytoplasm] + H+ [cytoplasm] + Hg2+ [extracellular] + phosphate [cytoplasm]. Mercury (Hg+2) ABC transporter, encoded by ERR2221301.contigs.RAST.CDS.1239 or ERR2221301.contigs.RAST.CDS.541.
- H+ [extracellular] + L-histidine [extracellular] <-> H+ [cytoplasm] + L-histidine [cytoplasm]. L-histidine reversible transport via proton symport, no gene assigned.
- Hypoxanthine [extracellular] <-> Hypoxanthine [cytoplasm]. Hypoxanthine Transport, encoded by ERR2221301.contigs.RAST.CDS.276.
- H+ [extracellular] + L-isoleucine [extracellular] <-> H+ [cytoplasm] + L-isoleucine [cytoplasm]. L-isoleucine reversible transport via proton symport, encoded by ERR2221301.contigs.RAST.CDS.1235.
- ATP [cytoplasm] + H2O [cytoplasm] + Lactose [extracellular] -> ADP [cytoplasm] + H+ [cytoplasm] + Lactose [cytoplasm] + phosphate [cytoplasm]. lactose transport via ABC system (import), no gene assigned.
- H+ [extracellular] + L-leucine [extracellular] <-> H+ [cytoplasm] + L-leucine [cytoplasm]. L-leucine reversible transport via proton symport, encoded by ERR2221301.contigs.RAST.CDS.1235.
- H+ [extracellular] + L-lysine [extracellular] <-> H+ [cytoplasm] + L-lysine [cytoplasm]. L-lysine reversible transport via proton symport, encoded by ERR2221301.contigs.RAST.CDS.560.
- H+ [extracellular] + L-lactate [extracellular] <-> H+ [cytoplasm] + L-lactate [cytoplasm]. L-Lactate Reversible Transport via Proton Symport, no gene assigned.
- L-malate [extracellular] + Sodium [extracellular] <-> L-malate [cytoplasm] + Sodium [cytoplasm]. na1[c]/malate symporter, encoded by ERR2221301.contigs.RAST.CDS.313.
- H+ [extracellular] + L-malate [extracellular] <-> H+ [cytoplasm] + L-malate [cytoplasm]. L-malate reversible transport via proton symport, encoded by ERR2221301.contigs.RAST.CDS.313.
- ATP [cytoplasm] + H2O [cytoplasm] + Maltose [extracellular] -> ADP [cytoplasm] + H+ [cytoplasm] + Maltose [cytoplasm] + phosphate [cytoplasm]. maltose transport via ABC system (EC 3.6.3.19), no gene assigned.
- Maltose [extracellular] + Phosphoenolpyruvate [cytoplasm] -> Maltose 6-phosphate [cytoplasm] + Pyruvate [cytoplasm]. maltose transport via PEP:Pyr PTS, encoded by unknown genes and ERR2221301.contigs.RAST.CDS.420.
- D-Mannose [extracellular] + Phosphoenolpyruvate [cytoplasm] -> D-Mannose 6-phosphate [cytoplasm] + Pyruvate [cytoplasm]. D-mannose transport via PEP:Pyr PTS, encoded by ERR2221301.contigs.RAST.CDS.613 or ERR2221301.contigs.RAST.CDS.1753 or ((ERR2221301.contigs.RAST.CDS.615 or ERR2221301.contigs.RAST.CDS.1751) and ERR2221301.contigs.RAST.CDS.420 and (ERR2221301.contigs.RAST.CDS.1296 or ERR2221301.contigs.RAST.CDS.1751 or ERR2221301.contigs.RAST.CDS.615) and (ERR2221301.contigs.RAST.CDS.1752 or ERR2221301.contigs.RAST.CDS.614) and unknown gene).
- ATP [cytoplasm] + H2O [cytoplasm] + Melibiose [extracellular] -> ADP [cytoplasm] + H+ [cytoplasm] + Melibiose [cytoplasm] + phosphate [cytoplasm]. melibiose transport via ABC system (import), no gene assigned.
- ATP [cytoplasm] + H2O [cytoplasm] + L-methionyl-L-alanine [extracellular] -> ADP [cytoplasm] + H+ [cytoplasm] + L-methionyl-L-alanine [cytoplasm] + phosphate [cytoplasm]. L-methionyl-L-alanine transport via ABC system, encoded by ERR2221301.contigs.RAST.CDS.1276 or ERR2221301.contigs.RAST.CDS.1278 or ERR2221301.contigs.RAST.CDS.1277 or ERR2221301.contigs.RAST.CDS.126 or ERR2221301.contigs.RAST.CDS.1280 or ERR2221301.contigs.RAST.CDS.1302.
- ATP [cytoplasm] + H2O [cytoplasm] + D-Methionine [extracellular] -> ADP [cytoplasm] + H+ [cytoplasm] + D-Methionine [cytoplasm] + phosphate [cytoplasm]. D-methionine transport via ABC system, encoded by unknown gene and (ERR2221301.contigs.RAST.CDS.566 or ERR2221301.contigs.RAST.CDS.575) and (ERR2221301.contigs.RAST.CDS.577 or ERR2221301.contigs.RAST.CDS.565).
- ATP [cytoplasm] + H2O [cytoplasm] + L-Methionine Sulfoxide [extracellular] -> ADP [cytoplasm] + H+ [cytoplasm] + L-Methionine Sulfoxide [cytoplasm] + phosphate [cytoplasm]. L-methionine S-oxide transport via ABC system, encoded by (ERR2221301.contigs.RAST.CDS.565 or ERR2221301.contigs.RAST.CDS.577) and (ERR2221301.contigs.RAST.CDS.566 or ERR2221301.contigs.RAST.CDS.575) and unknown gene.
- ATP [cytoplasm] + H2O [cytoplasm] + L-methionine-R-sulfoxide [extracellular] -> ADP [cytoplasm] + H+ [cytoplasm] + L-methionine-R-sulfoxide [cytoplasm] + phosphate [cytoplasm]. L-methionine R-oxide transport via ABC system, encoded by unknown gene and (ERR2221301.contigs.RAST.CDS.565 or ERR2221301.contigs.RAST.CDS.577) and (ERR2221301.contigs.RAST.CDS.566 or ERR2221301.contigs.RAST.CDS.575).
- ATP [cytoplasm] + H2O [cytoplasm] + L-methionine [extracellular] -> ADP [cytoplasm] + H+ [cytoplasm] + L-methionine [cytoplasm] + phosphate [cytoplasm]. L-methionine transport via ABC system, encoded by (ERR2221301.contigs.RAST.CDS.565 or ERR2221301.contigs.RAST.CDS.577) and (ERR2221301.contigs.RAST.CDS.575 or ERR2221301.contigs.RAST.CDS.566) and unknown gene.
- Menaquinone 7 [extracellular] -> Menaquinone 7 [cytoplasm]. Menaquinone secretion (menaquinone 7), no gene assigned.
- Menaquinone 8 [cytoplasm] <-> Menaquinone 8 [extracellular]. Menaquinone Secretion/ Uptake (Menaquinone 8), no gene assigned.
- D-Mannitol [extracellular] + Phosphoenolpyruvate [cytoplasm] -> D-Mannitol 1-phosphate [cytoplasm] + Pyruvate [cytoplasm]. mannitol transport via PEP:Pyr PTS, encoded by ERR2221301.contigs.RAST.CDS.1217 and ERR2221301.contigs.RAST.CDS.1217 and ERR2221301.contigs.RAST.CDS.420 and ERR2221301.contigs.RAST.CDS.1216 and unknown gene.
- H+ [extracellular] + Mn2+ [extracellular] -> H+ [cytoplasm] + Mn2+ [cytoplasm]. manganese transport in via proton symport, encoded by ERR2221301.contigs.RAST.CDS.1935.
- H+ [cytoplasm] + Nicotinate [cytoplasm] <-> H+ [extracellular] + Nicotinate [extracellular]. Nicotinic acid transport by proton symport reversible, no gene assigned.
- H+ [extracellular] + Sodium [cytoplasm] -> H+ [cytoplasm] + Sodium [extracellular]. sodium transport out via proton antiport, encoded by ERR2221301.contigs.RAST.CDS.975 or ERR2221301.contigs.RAST.CDS.1228 or ERR2221301.contigs.RAST.CDS.342 or ((ERR2221301.contigs.RAST.CDS.342 or ERR2221301.contigs.RAST.CDS.975 or ERR2221301.contigs.RAST.CDS.1228) and ERR2221301.contigs.RAST.CDS.964).
- Ammonium [extracellular] <-> Ammonium [cytoplasm]. Transport of Ammonium ion (EC 3.2.1.18), no gene assigned.
- O2 [extracellular] -> O2 [cytoplasm]. O2 transport in via diffusion, no gene assigned.
- ATP [cytoplasm] + H2O [cytoplasm] + Lead [cytoplasm] -> ADP [cytoplasm] + H+ [cytoplasm] + Lead [extracellular] + phosphate [cytoplasm]. Lead (Pb+2) ABC transporter, encoded by ERR2221301.contigs.RAST.CDS.541 or ERR2221301.contigs.RAST.CDS.1239.
- H+ [extracellular] + L-phenylalanine [extracellular] <-> H+ [cytoplasm] + L-phenylalanine [cytoplasm]. L-phenylalanine reversible transport via proton symport, no gene assigned.
- ATP [cytoplasm] + H2O [cytoplasm] + phosphate [extracellular] -> ADP [cytoplasm] + H+ [cytoplasm] + 2 phosphate [cytoplasm]. phosphate transport via ABC system (EC 3.6.3.27), encoded by ERR2221301.contigs.RAST.CDS.63 and (ERR2221301.contigs.RAST.CDS.64 or ERR2221301.contigs.RAST.CDS.65) and ERR2221301.contigs.RAST.CDS.61 and ERR2221301.contigs.RAST.CDS.62.
- Sodium [extracellular] + (R)-Pantothenate [extracellular] -> Sodium [cytoplasm] + (R)-Pantothenate [cytoplasm]. Pantothenate sodium symporter, no gene assigned.
- H+ [extracellular] + L-proline [extracellular] <-> H+ [cytoplasm] + L-proline [cytoplasm]. L-Proline Reversible Transport via Proton Symport, no gene assigned.
- ATP [cytoplasm] + H2O [cytoplasm] + Putrescine [extracellular] -> ADP [cytoplasm] + H+ [cytoplasm] + phosphate [cytoplasm] + Putrescine [cytoplasm]. Putrescine-ABC transport (EC 3.6.3.31), encoded by ERR2221301.contigs.RAST.CDS.594 and ERR2221301.contigs.RAST.CDS.591 and ERR2221301.contigs.RAST.CDS.593 and unknown genes and ERR2221301.contigs.RAST.CDS.592.
- ATP [cytoplasm] + H2O [cytoplasm] + Pyridoxal [extracellular] -> ADP [cytoplasm] + H+ [cytoplasm] + phosphate [cytoplasm] + Pyridoxal [cytoplasm]. Pyridoxal transport via ECF transporter, no gene assigned.
- ATP [cytoplasm] + H2O [cytoplasm] + Ubiquinone-8 [extracellular] -> ADP [cytoplasm] + H+ [cytoplasm] + phosphate [cytoplasm] + Ubiquinone-8 [cytoplasm]. Ubiquinone-8 uptake via ABC transporter, no gene assigned.
- ATP [cytoplasm] + H2O [cytoplasm] + Raffinose [extracellular] -> ADP [cytoplasm] + H+ [cytoplasm] + phosphate [cytoplasm] + Raffinose [cytoplasm]. raffinose transport via ABC system (import), no gene assigned.
- H+ [extracellular] + Riboflavin [extracellular] <-> H+ [cytoplasm] + Riboflavin [cytoplasm]. riboflavin transport in via proton symport reversible, encoded by ERR2221301.contigs.RAST.CDS.958.
- Phosphoenolpyruvate [cytoplasm] + Salicin [extracellular] -> Pyruvate [cytoplasm] + Salicin 6-phosphate [cytoplasm]. salicin transport via PEP:Pyr PTS, encoded by ERR2221301.contigs.RAST.CDS.420 and (ERR2221301.contigs.RAST.CDS.108 or ERR2221301.contigs.RAST.CDS.107 or ERR2221301.contigs.RAST.CDS.105) and (ERR2221301.contigs.RAST.CDS.108 or ERR2221301.contigs.RAST.CDS.107 or ERR2221301.contigs.RAST.CDS.105) and unknown gene and (ERR2221301.contigs.RAST.CDS.107 or ERR2221301.contigs.RAST.CDS.108 or ERR2221301.contigs.RAST.CDS.105).
- Phosphoenolpyruvate [cytoplasm] + D-glucitol [extracellular] -> Pyruvate [cytoplasm] + D-Sorbitol 6-phosphate [cytoplasm]. D sorbitol transport via PEPPyr PTS, encoded by (ERR2221301.contigs.RAST.CDS.368 or ERR2221301.contigs.RAST.CDS.1606) and ERR2221301.contigs.RAST.CDS.420 and unknown gene and ERR2221301.contigs.RAST.CDS.369 and ERR2221301.contigs.RAST.CDS.370.
- H+ [extracellular] + L-serine [extracellular] <-> H+ [cytoplasm] + L-serine [cytoplasm]. L-serine reversible transport via proton symport, encoded by ERR2221301.contigs.RAST.CDS.88 or ERR2221301.contigs.RAST.CDS.1499.
- H+ [extracellular] + sulfate [extracellular] <-> H+ [cytoplasm] + sulfate [cytoplasm]. sulfate transport in via proton symport, no gene assigned.
- ATP [cytoplasm] + H2O [cytoplasm] + Spermidine [extracellular] -> ADP [cytoplasm] + H+ [cytoplasm] + phosphate [cytoplasm] + Spermidine [cytoplasm]. spermidine transport via ABC system (EC 3.6.3.31), encoded by ERR2221301.contigs.RAST.CDS.592 and unknown genes and ERR2221301.contigs.RAST.CDS.593 and unknown gene and ERR2221301.contigs.RAST.CDS.591 and ERR2221301.contigs.RAST.CDS.594.
- ATP [cytoplasm] + H2O [cytoplasm] + Stachyose [extracellular] -> ADP [cytoplasm] + H+ [cytoplasm] + phosphate [cytoplasm] + Stachyose [cytoplasm]. stachyose transport via ABC system (import), no gene assigned.
- H+ [extracellular] + Succinate [extracellular] <-> H+ [cytoplasm] + Succinate [cytoplasm]. succinate transport via proton symport, no gene assigned.
- Phosphoenolpyruvate [cytoplasm] + Sucrose [extracellular] -> Pyruvate [cytoplasm] + Sucrose 6-phosphate [cytoplasm]. sucrose transport via PEP:Pyr PTS (EC 2.7.1.69), encoded by ERR2221301.contigs.RAST.CDS.420 and ERR2221301.contigs.RAST.CDS.5 and unknown gene and ERR2221301.contigs.RAST.CDS.5.
- H+ [cytoplasm] + Thiamin [extracellular] <-> H+ [extracellular] + Thiamin [cytoplasm]. Thiamine Transport in via Proton Antiport, no gene assigned.
- H+ [extracellular] + L-threonine [extracellular] <-> H+ [cytoplasm] + L-threonine [cytoplasm]. L-threonine reversible transport via proton symport, no gene assigned.
- Phosphoenolpyruvate [cytoplasm] + Trehalose [extracellular] -> Pyruvate [cytoplasm] + alpha,alpha-Trehalose 6-phosphate [cytoplasm]. trehalose transport via PEP:Pyr PTS (EC 2.7.1.69), encoded by unknown gene and ERR2221301.contigs.RAST.CDS.1000 and ERR2221301.contigs.RAST.CDS.420 and ERR2221301.contigs.RAST.CDS.1000.
- H+ [extracellular] + L-tryptophan [extracellular] <-> H+ [cytoplasm] + L-tryptophan [cytoplasm]. L-tryptophan reversible transport via proton symport, no gene assigned.
- H+ [extracellular] + L-tyrosine [extracellular] <-> H+ [cytoplasm] + L-tyrosine [cytoplasm]. L-tyrosine reversible transport via proton symport, no gene assigned.
- H+ [extracellular] + uracil [extracellular] -> H+ [cytoplasm] + uracil [cytoplasm]. uracil transport in via proton symport, encoded by ERR2221301.contigs.RAST.CDS.1854.
- Urea [extracellular] <-> Urea [cytoplasm]. Urea Transport via Facilitate Diffusion, no gene assigned.
- H+ [extracellular] + L-valine [extracellular] <-> H+ [cytoplasm] + L-valine [cytoplasm]. L-valine reversible transport via proton symport, encoded by ERR2221301.contigs.RAST.CDS.1235.
- H+ [extracellular] + Xanthine [extracellular] <-> H+ [cytoplasm] + Xanthine [cytoplasm]. xanthine transport in via proton symport, encoded by ERR2221301.contigs.RAST.CDS.512.
- ATP [cytoplasm] + H2O [cytoplasm] + Zinc [extracellular] -> ADP [cytoplasm] + H+ [cytoplasm] + phosphate [cytoplasm] + Zinc [cytoplasm]. zinc transport via ABC system (EC 3.6.3.5), encoded by ERR2221301.contigs.RAST.CDS.771 and ERR2221301.contigs.RAST.CDS.772 and ERR2221301.contigs.RAST.CDS.770.
- L-glutamate [extracellular] + Sodium [extracellular] -> L-glutamate [cytoplasm] + Sodium [cytoplasm]. Major Facilitator (Mfs) Tcdb:2.A.18.6.3, encoded by ERR2221301.contigs.RAST.CDS.1609.
- Chloride [extracellular] <-> Chloride [cytoplasm]. Major Facilitator(MFS) TCDB:2.A.1.14.6, encoded by ERR2221301.contigs.RAST.CDS.125.
- ATP [cytoplasm] + Cu2+ [extracellular] + H2O [cytoplasm] -> ADP [cytoplasm] + Cu2+ [cytoplasm] + H+ [cytoplasm] + phosphate [cytoplasm]. Copper transport via ABC system (EC 3.6.3.4), encoded by ERR2221301.contigs.RAST.CDS.1239 or ERR2221301.contigs.RAST.CDS.541 or ERR2221301.contigs.RAST.CDS.861.
- ATP [cytoplasm] + Cu2+ [cytoplasm] + H2O [cytoplasm] -> ADP [cytoplasm] + Cu2+ [extracellular] + H+ [cytoplasm] + phosphate [cytoplasm]. Copper export via ATPase (EC 3.6.3, 3.6.3.4), encoded by ERR2221301.contigs.RAST.CDS.541 or ERR2221301.contigs.RAST.CDS.1239 or ERR2221301.contigs.RAST.CDS.861.
- potassium [extracellular] <-> potassium [cytoplasm]. potassium transport via uniport reversible (facilitated diffusion), no gene assigned.
- H+ [extracellular] + potassium [cytoplasm] -> H+ [cytoplasm] + potassium [extracellular]. potassium proton antiporter irreversible, encoded by ERR2221301.contigs.RAST.CDS.636 or ERR2221301.contigs.RAST.CDS.635.
- ATP [cytoplasm] + H2O [cytoplasm] + magnesium [extracellular] -> ADP [cytoplasm] + H+ [cytoplasm] + magnesium [cytoplasm] + phosphate [cytoplasm]. magnesium transport via ABC system (EC 3.6.3.2), no gene assigned.
- magnesium [cytoplasm] <-> magnesium [extracellular]. magnesium transport in/out via permease (no H+), encoded by ERR2221301.contigs.RAST.CDS.1885.